One subsystem of EMBL GEMs Nitrosococcus watsonii C 113, a genome-scale metabolic model of Nitrosococcus watsonii C 113: 134 reactions and 21 genes.
The model file names no subsystems; reactions are grouped by the subsystem or pathway that their identifiers have in BiGG, VMH, KEGG or MetaCyc, so a group may be only a fragment of its pathway.

reaction | equation | compartment | EC | gene rule | PMID
Acyl-(acyl carrier protein):phosphate acyltransferase (C12:0) | Dodecanoyl-ACP (n-C12:0ACP) + H+ + Phosphate → Acyl carrier protein + Dodecanoly-phosphate (n-C12:0) | cytosol | - | WP_083781432.1 or (WP_013220460.1 and WP_083781432.1) | -
Acyl-phosphate:glycerol-3-phosphate acyltransferase (C12:0) | Dodecanoly-phosphate (n-C12:0) + Glycerol 3-phosphate → 1-dodecanoyl-sn-glycerol 3-phosphate + H+ + Phosphate | cytosol | - | WP_013219141.1 | -
1-tetradecanoyl-sn-glycerol 3-phosphate O-acyltransferase (n-C12:0) | 1-dodecanoyl-sn-glycerol 3-phosphate + Dodecanoyl-ACP (n-C12:0ACP) → Acyl carrier protein + 1,2-didodecanoyl-sn-glycerol 3-phosphate | cytosol | 2.3.1.51 | WP_013221560.1 | -
CDP-diacylglycerol synthetase (n-C12:0) | CTP + H+ + 1,2-didodecanoyl-sn-glycerol 3-phosphate → CDP-1,2-didodecanoylglycerol + Diphosphate | cytosol | 2.7.7.41 | WP_013221197.1 | -
Phosphatidylglycerol synthase (n-C12:0) | CDP-1,2-didodecanoylglycerol + Glycerol 3-phosphate → CMP + H+ + Phosphatidylglycerophosphate (didodecanoyl, n-C12:0) | cytosol | 2.7.8.5 | WP_013220486.1 or WP_013220781.1 | -
Phosphatidylglycerol phosphate phosphatase (n-C14:0) | H2O + Phosphatidylglycerophosphate (didodecanoyl, n-C12:0) → Phosphatidylglycerol (didodecanoyl, n-C12:0) + Phosphate | cytosol | 3.1.3.27 | WP_013221205.1 | -
Phosphatidylserine syntase (n-C12:0) | CDP-1,2-didodecanoylglycerol + L-Serine → CMP + H+ + Phosphatidylserine (didodecanoyl, n-C12:0) | cytosol | 2.7.8.8 | WP_013219679.1 | -
Phosphatidylserine decarboxylase (n-C12:0) | H+ + Phosphatidylserine (didodecanoyl, n-C12:0) → CO2 + Phosphatidylethanolamine (didodecanoyl, n-C12:0) | cytosol | 4.1.1.65 | WP_013221776.1 | -
Acylphosphatase (C12:0) | Dodecanoly-phosphate (n-C12:0) + H2O → Dodecanoate (n-C12:0) + 2 H+ + Phosphate | cytosol | - | WP_013219813.1 | -
2-acyl-glycerophospho-ethanolamine acyltransferase (n-C12:0) | 2-Acyl-sn-glycero-3-phosphoethanolamine (n-C12:0) + ATP + Dodecanoate (n-C12:0) → AMP + Phosphatidylethanolamine (didodecanoyl, n-C12:0) + Diphosphate | cytosol | - | WP_013221131.1 or WP_013221133.1 or WP_013221185.1 | -
2-acyl-glycerophospho-glycerol acyltransferase (n-C12:0) | 2-Acyl-sn-glycero-3-phosphoglycerol (n-C12:0) + ATP + Dodecanoate (n-C12:0) → AMP + Phosphatidylglycerol (didodecanoyl, n-C12:0) + Diphosphate | cytosol | - | WP_013221131.1 or WP_013221133.1 or WP_013221185.1 | -
Acyl-(acyl carrier protein):phosphate acyltransferase (C14:0) | H+ + Myristoyl-ACP (n-C14:0ACP) + Phosphate → Acyl carrier protein + Tetradecanoyl-phosphate (n-C14:0) | cytosol | - | WP_083781432.1 or (WP_013220460.1 and WP_083781432.1) | -
Acyl-phosphate:glycerol-3-phosphate acyltransferase (C14:0) | Glycerol 3-phosphate + Tetradecanoyl-phosphate (n-C14:0) → 1-tetradecanoyl-sn-glycerol 3-phosphate + H+ + Phosphate | cytosol | - | WP_013219141.1 | -
1-tetradecanoyl-sn-glycerol 3-phosphate O-acyltransferase (n-C14:0) | 1-tetradecanoyl-sn-glycerol 3-phosphate + Myristoyl-ACP (n-C14:0ACP) → Acyl carrier protein + 1,2-ditetradecanoyl-sn-glycerol 3-phosphate | cytosol | 2.3.1.51 | WP_013221560.1 | -
CDP-diacylglycerol synthetase (n-C14:0) | CTP + H+ + 1,2-ditetradecanoyl-sn-glycerol 3-phosphate → CDP-1,2-ditetradecanoylglycerol + Diphosphate | cytosol | 2.7.7.41 | - | -
Phosphatidylglycerol synthase (n-C14:0) | CDP-1,2-ditetradecanoylglycerol + Glycerol 3-phosphate → CMP + H+ + Phosphatidylglycerophosphate (ditetradecanoyl, n-C14:0) | cytosol | - | WP_013220781.1 | -
Phosphatidylglycerol phosphate phosphatase (n-C14:0) | H2O + Phosphatidylglycerophosphate (ditetradecanoyl, n-C14:0) → Phosphatidylglycerol (ditetradecanoyl, n-C14:0) + Phosphate | cytosol | - | WP_013221205.1 | -
Acylphosphatase (C14:0) | H2O + Tetradecanoyl-phosphate (n-C14:0) → 2 H+ + Phosphate + Tetradecanoate (n-C14:0) | cytosol | - | WP_013219813.1 | -
2-acyl-glycerophospho-ethanolamine acyltransferase (n-C14:0) | 2-Acyl-sn-glycero-3-phosphoethanolamine (n-C14:0) + ATP + Tetradecanoate (n-C14:0) → AMP + Phosphatidylethanolamine (ditetradecanoyl, n-C14:0) + Diphosphate | cytosol | - | WP_013221131.1 or WP_013221133.1 or WP_013221185.1 | -
2-acyl-glycerophospho-glycerol acyltransferase (n-C14:0) | 2-Acyl-sn-glycero-3-phosphoglycerol (n-C14:0) + ATP + Tetradecanoate (n-C14:0) → AMP + Phosphatidylglycerol (ditetradecanoyl, n-C14:0) + Diphosphate | cytosol | - | WP_013221131.1 or WP_013221133.1 or WP_013221185.1 | -
Acyl-(acyl carrier protein):phosphate acyltransferase (C14:1) | H+ + Phosphate + Cis-tetradec-7-enoyl-[acyl-carrier protein] (n-C14:1) → Acyl carrier protein + Tetradecanoyl-phosphate (n-C14:1) | cytosol | - | WP_083781432.1 or (WP_013220460.1 and WP_083781432.1) | -
Acyl-phosphate:glycerol-3-phosphate acyltransferase (C14:1) | Glycerol 3-phosphate + Tetradecanoyl-phosphate (n-C14:1) → 1-tetradec-7-enoyl-sn-glycerol 3-phosphate + H+ + Phosphate | cytosol | - | WP_013219141.1 | -
1-tetradec-7-enoyl-sn-glycerol 3-phosphate O-acyltransferase (n-C14:1) | 1-tetradec-7-enoyl-sn-glycerol 3-phosphate + Cis-tetradec-7-enoyl-[acyl-carrier protein] (n-C14:1) → Acyl carrier protein + 1,2-ditetradec-7-enoyl-sn-glycerol 3-phosphate | cytosol | 2.3.1.51 | WP_013221560.1 | -
CDP-diacylglycerol synthetase (n-C14:1) | CTP + H+ + 1,2-ditetradec-7-enoyl-sn-glycerol 3-phosphate → CDP-1,2-ditetradec-7-enoylglycerol + Diphosphate | cytosol | 2.7.7.41 | - | -
Phosphatidylglycerol synthase (n-C14:1) | CDP-1,2-ditetradec-7-enoylglycerol + Glycerol 3-phosphate → CMP + H+ + Phosphatidylglycerophosphate (ditetradec-7-enoyl, n-C14:1) | cytosol | - | WP_013220781.1 | -
Phosphatidylglycerol phosphate phosphatase (n-C14:1) | H2O + Phosphatidylglycerophosphate (ditetradec-7-enoyl, n-C14:1) → Phosphatidylglycerol (ditetradec-7-enoyl, n-C14:1) + Phosphate | cytosol | - | WP_013221205.1 | -
Acylphosphatase (C14:1) | H2O + Tetradecanoyl-phosphate (n-C14:1) → 2 H+ + Phosphate + Tetradecenoate (n-C14:1) | cytosol | - | WP_013219813.1 | -
2-acyl-glycerophospho-ethanolamine acyltransferase (n-C14:1) | 2-Acyl-sn-glycero-3-phosphoethanolamine (n-C14:1) + ATP + Tetradecenoate (n-C14:1) → AMP + Phosphatidylethanolamine (ditetradec-7-enoyl, n-C14:1) + Diphosphate | cytosol | - | WP_013221131.1 or WP_013221133.1 or WP_013221185.1 | -
2-acyl-glycerophospho-glycerol acyltransferase (n-C14:1) | 2-Acyl-sn-glycero-3-phosphoglycerol (n-C14:1) + ATP + Tetradecenoate (n-C14:1) → AMP + Phosphatidylglycerol (ditetradec-7-enoyl, n-C14:1) + Diphosphate | cytosol | - | WP_013221131.1 or WP_013221133.1 or WP_013221185.1 | -
Acyl-(acyl carrier protein):phosphate acyltransferase (C16:0) | H+ + Palmitoyl-ACP (n-C16:0ACP) + Phosphate → Acyl carrier protein + Hexadecanoyl-phosphate (n-C16:0) | cytosol | - | WP_083781432.1 or (WP_013220460.1 and WP_083781432.1) | -
Acyl-phosphate:glycerol-3-phosphate acyltransferase (C16:0) | Glycerol 3-phosphate + Hexadecanoyl-phosphate (n-C16:0) → 1-hexadecanoyl-sn-glycerol 3-phosphate + H+ + Phosphate | cytosol | - | WP_013219141.1 | -
1-hexadecanoyl-sn-glycerol 3-phosphate O-acyltransferase (n-C16:0) | 1-hexadecanoyl-sn-glycerol 3-phosphate + Palmitoyl-ACP (n-C16:0ACP) → Acyl carrier protein + 1,2-dihexadecanoyl-sn-glycerol 3-phosphate | cytosol | 2.3.1.51 | WP_013221560.1 | -
CDP-diacylglycerol synthetase (n-C16:0) | CTP + H+ + 1,2-dihexadecanoyl-sn-glycerol 3-phosphate → CDP-1,2-dihexadecanoylglycerol + Diphosphate | cytosol | 2.7.7.41 | WP_013221197.1 | -
Phosphatidylglycerol synthase (n-C16:0) | CDP-1,2-dihexadecanoylglycerol + Glycerol 3-phosphate → CMP + H+ + Phosphatidylglycerophosphate (dihexadecanoyl, n-C16:0) | cytosol | 2.7.8.5 | WP_013220486.1 or WP_013220781.1 | -
Phosphatidylglycerol phosphate phosphatase (n-C16:0) | H2O + Phosphatidylglycerophosphate (dihexadecanoyl, n-C16:0) → Phosphatidylglycerol (dihexadecanoyl, n-C16:0) + Phosphate | cytosol | 3.1.3.27 | WP_013221205.1 | -
Phosphatidylserine syntase (n-C16:0) | CDP-1,2-dihexadecanoylglycerol + L-Serine → CMP + H+ + Phosphatidylserine (dihexadecanoyl, n-C16:0) | cytosol | 2.7.8.8 | WP_013219679.1 | -
Phosphatidylserine decarboxylase (n-C16:0) | H+ + Phosphatidylserine (dihexadecanoyl, n-C16:0) → CO2 + Phosphatidylethanolamine (dihexadecanoyl, n-C16:0) | cytosol | 4.1.1.65 | WP_013221776.1 | -
Acylphosphatase (C16:0) | H2O + Hexadecanoyl-phosphate (n-C16:0) → 2 H+ + Hexadecanoate (n-C16:0) + Phosphate | cytosol | - | WP_013219813.1 | -
2-acyl-glycerophospho-ethanolamine acyltransferase (n-C16:0) | 2-Acyl-sn-glycero-3-phosphoethanolamine (n-C16:0) + ATP + Hexadecanoate (n-C16:0) → AMP + Phosphatidylethanolamine (dihexadecanoyl, n-C16:0) + Diphosphate | cytosol | 2.3.1.40 | WP_013221131.1 or WP_013221133.1 or WP_013221185.1 | -
2-acyl-glycerophospho-glycerol acyltransferase (n-C16:0) | 2-Acyl-sn-glycero-3-phosphoglycerol (n-C16:0) + ATP + Hexadecanoate (n-C16:0) → AMP + Phosphatidylglycerol (dihexadecanoyl, n-C16:0) + Diphosphate | cytosol | - | WP_013221131.1 or WP_013221133.1 or WP_013221185.1 | -
Acyl-(acyl carrier protein):phosphate acyltransferase (C16:1) | H+ + Cis-hexadec-9-enoyl-[acyl-carrier protein] (n-C16:1) + Phosphate → Acyl carrier protein + Hexadecanoyl-phosphate (n-C16:1) | cytosol | - | WP_083781432.1 or (WP_013220460.1 and WP_083781432.1) | -
Acyl-phosphate:glycerol-3-phosphate acyltransferase (C16:1) | Glycerol 3-phosphate + Hexadecanoyl-phosphate (n-C16:1) → 1-hexadec-9-enoyl-sn-glycerol 3-phosphate + H+ + Phosphate | cytosol | - | WP_013219141.1 | -
1-hexadec-7-enoyl-sn-glycerol 3-phosphate O-acyltransferase (n-C16:1) | 1-hexadec-9-enoyl-sn-glycerol 3-phosphate + Cis-hexadec-9-enoyl-[acyl-carrier protein] (n-C16:1) → Acyl carrier protein + 1,2-dihexadec-9-enoyl-sn-glycerol 3-phosphate | cytosol | 2.3.1.51 | WP_013221560.1 | -
CDP-diacylglycerol synthetase (n-C16:1) | CTP + H+ + 1,2-dihexadec-9-enoyl-sn-glycerol 3-phosphate → CDP-1,2-dihexadec-9-enoylglycerol + Diphosphate | cytosol | 2.7.7.41 | WP_013221197.1 | -
Phosphatidylglycerol synthase (n-C16:1) | CDP-1,2-dihexadec-9-enoylglycerol + Glycerol 3-phosphate → CMP + H+ + Phosphatidylglycerophosphate (dihexadec-9-enoyl, n-C16:1) | cytosol | 2.7.8.5 | WP_013220486.1 or WP_013220781.1 | -
Phosphatidylglycerol phosphate phosphatase (n-C16:1) | H2O + Phosphatidylglycerophosphate (dihexadec-9-enoyl, n-C16:1) → Phosphatidylglycerol (dihexadec-9-enoyl, n-C16:1) + Phosphate | cytosol | 3.1.3.27 | WP_013221205.1 | -
Phosphatidylserine syntase (n-C16:1) | CDP-1,2-dihexadec-9-enoylglycerol + L-Serine → CMP + H+ + Phosphatidylserine (dihexadec-9-enoyl, n-C16:1) | cytosol | 2.7.8.8 | WP_013219679.1 | -
Phosphatidylserine decarboxylase (n-C16:1) | H+ + Phosphatidylserine (dihexadec-9-enoyl, n-C16:1) → CO2 + Phosphatidylethanolamine (dihexadec-9enoyl, n-C16:1) | cytosol | 4.1.1.65 | WP_013221776.1 | -
Acylphosphatase (C16:1) | H2O + Hexadecanoyl-phosphate (n-C16:1) → 2 H+ + Hexadecenoate (n-C16:1) + Phosphate | cytosol | - | WP_013219813.1 | -
2-acyl-glycerophospho-ethanolamine acyltransferase (n-C16:1) | 2-Acyl-sn-glycero-3-phosphoethanolamine (n-C16:1) + ATP + Hexadecenoate (n-C16:1) → AMP + Phosphatidylethanolamine (dihexadec-9enoyl, n-C16:1) + Diphosphate | cytosol | - | WP_013221131.1 or WP_013221133.1 or WP_013221185.1 | -
2-acyl-glycerophospho-glycerol acyltransferase (n-C16:1) | 2-Acyl-sn-glycero-3-phosphoglycerol (n-C16:1) + ATP + Hexadecenoate (n-C16:1) → AMP + Phosphatidylglycerol (dihexadec-9-enoyl, n-C16:1) + Diphosphate | cytosol | - | WP_013221131.1 or WP_013221133.1 or WP_013221185.1 | -
Acyl-(acyl carrier protein):phosphate acyltransferase (C18:0) | H+ + Octadecanoyl-ACP (n-C18:0ACP) + Phosphate → Acyl carrier protein + Octadecanoyl-phosphate (n-C18:0) | cytosol | - | WP_083781432.1 or (WP_013220460.1 and WP_083781432.1) | -
Acyl-phosphate:glycerol-3-phosphate acyltransferase (C18:0) | Glycerol 3-phosphate + Octadecanoyl-phosphate (n-C18:0) → 1-octadecanoyl-sn-glycerol 3-phosphate + H+ + Phosphate | cytosol | - | WP_013219141.1 | -
1-octadecanoyl-sn-glycerol 3-phosphate O-acyltransferase (n-C18:0) | 1-octadecanoyl-sn-glycerol 3-phosphate + Octadecanoyl-ACP (n-C18:0ACP) → Acyl carrier protein + 1,2-dioctadecanoyl-sn-glycerol 3-phosphate | cytosol | 2.3.1.51 | WP_013221560.1 | -
CDP-diacylglycerol synthetase (n-C18:0) | CTP + H+ + 1,2-dioctadecanoyl-sn-glycerol 3-phosphate → CDP-1,2-dioctadecanoylglycerol + Diphosphate | cytosol | 2.7.7.41 | WP_013221197.1 | -
Phosphatidylglycerol synthase (n-C18:0) | CDP-1,2-dioctadecanoylglycerol + Glycerol 3-phosphate → CMP + H+ + Phosphatidylglycerophosphate (dioctadecanoyl, n-C18:0) | cytosol | 2.7.8.5 | WP_013220486.1 or WP_013220781.1 | -
Phosphatidylglycerol phosphate phosphatase (n-C18:0) | H2O + Phosphatidylglycerophosphate (dioctadecanoyl, n-C18:0) → Phosphatidylglycerol (dioctadecanoyl, n-C18:0) + Phosphate | cytosol | 3.1.3.27 | WP_013221205.1 | -
Phosphatidylserine syntase (n-C18:0) | CDP-1,2-dioctadecanoylglycerol + L-Serine → CMP + H+ + Phosphatidylserine (dioctadecanoyl, n-C18:0) | cytosol | 2.7.8.8 | WP_013219679.1 | -
Phosphatidylserine decarboxylase (n-C18:0) | H+ + Phosphatidylserine (dioctadecanoyl, n-C18:0) → CO2 + Phosphatidylethanolamine (dioctadecanoyl, n-C18:0) | cytosol | 4.1.1.65 | WP_013221776.1 | -
Acylphosphatase (C18:0) | H2O + Octadecanoyl-phosphate (n-C18:0) → 2 H+ + Octadecanoate (n-C18:0) + Phosphate | cytosol | - | WP_013219813.1 | -
2-acyl-glycerophospho-ethanolamine acyltransferase (n-C18:0) | 2-Acyl-sn-glycero-3-phosphoethanolamine (n-C18:0) + ATP + Octadecanoate (n-C18:0) → AMP + Phosphatidylethanolamine (dioctadecanoyl, n-C18:0) + Diphosphate | cytosol | 2.3.1.40 | WP_013221131.1 or WP_013221133.1 or WP_013221185.1 | -
2-acyl-glycerophospho-glycerol acyltransferase (n-C18:0) | 2-Acyl-sn-glycero-3-phosphoglycerol (n-C18:0) + ATP + Octadecanoate (n-C18:0) → AMP + Phosphatidylglycerol (dioctadecanoyl, n-C18:0) + Diphosphate | cytosol | - | WP_013221131.1 or WP_013221133.1 or WP_013221185.1 | -
Acyl-(acyl carrier protein):phosphate acyltransferase (C18:1) | H+ + Cis-octadec-11-enoyl-[acyl-carrier protein] (n-C18:1) + Phosphate → Acyl carrier protein + Octadecanoyl-phosphate (n-C18:1) | cytosol | - | WP_083781432.1 or (WP_013220460.1 and WP_083781432.1) | -
Acyl-phosphate:glycerol-3-phosphate acyltransferase (C18:1) | Glycerol 3-phosphate + Octadecanoyl-phosphate (n-C18:1) → 1-octadec-11-enoyl-sn-glycerol 3-phosphate + H+ + Phosphate | cytosol | - | WP_013219141.1 | -
1-octadec-7-enoyl-sn-glycerol 3-phosphate O-acyltransferase (n-C18:1) | 1-octadec-11-enoyl-sn-glycerol 3-phosphate + Cis-octadec-11-enoyl-[acyl-carrier protein] (n-C18:1) → Acyl carrier protein + 1,2-dioctadec-11-enoyl-sn-glycerol 3-phosphate | cytosol | 2.3.1.51 | WP_013221560.1 | -
CDP-diacylglycerol synthetase (n-C18:1) | CTP + H+ + 1,2-dioctadec-11-enoyl-sn-glycerol 3-phosphate → CDP-1,2-dioctadec-11-enoylglycerol + Diphosphate | cytosol | 2.7.7.41 | WP_013221197.1 | -
Phosphatidylglycerol synthase (n-C18:1) | CDP-1,2-dioctadec-11-enoylglycerol + Glycerol 3-phosphate → CMP + H+ + Phosphatidylglycerophosphate (dioctadec-11-enoyl, n-C18:1) | cytosol | 2.7.8.5 | WP_013220486.1 or WP_013220781.1 | -
Phosphatidylglycerol phosphate phosphatase (n-C18:1) | H2O + Phosphatidylglycerophosphate (dioctadec-11-enoyl, n-C18:1) → Phosphatidylglycerol (dioctadec-11-enoyl, n-C18:1) + Phosphate | cytosol | 3.1.3.27 | WP_013221205.1 | -
Phosphatidylserine syntase (n-C18:1) | CDP-1,2-dioctadec-11-enoylglycerol + L-Serine → CMP + H+ + Phosphatidylserine (dioctadec-11-enoyl, n-C18:1) | cytosol | 2.7.8.8 | WP_013219679.1 | -
Phosphatidylserine decarboxylase (n-C18:1) | H+ + Phosphatidylserine (dioctadec-11-enoyl, n-C18:1) → CO2 + Phosphatidylethanolamine (dioctadec-11-enoyl, n-C18:1) | cytosol | 4.1.1.65 | WP_013221776.1 | -
Acylphosphatase (C18:1) | H2O + Octadecanoyl-phosphate (n-C18:1) → 2 H+ + Octadecenoate (n-C18:1) + Phosphate | cytosol | - | WP_013219813.1 | -
2-acyl-glycerophospho-ethanolamine acyltransferase (n-C18:1) | 2-Acyl-sn-glycero-3-phosphoethanolamine (n-C18:1) + ATP + Octadecenoate (n-C18:1) → AMP + Phosphatidylethanolamine (dioctadec-11-enoyl, n-C18:1) + Diphosphate | cytosol | - | WP_013221131.1 or WP_013221133.1 or WP_013221185.1 | -
2-acyl-glycerophospho-glycerol acyltransferase (n-C18:1) | 2-Acyl-sn-glycero-3-phosphoglycerol (n-C18:1) + ATP + Octadecenoate (n-C18:1) → AMP + Phosphatidylglycerol (dioctadec-11-enoyl, n-C18:1) + Diphosphate | cytosol | - | WP_013221131.1 or WP_013221133.1 or WP_013221185.1 | -
Lysophospholipase L2 (2-acylglycerophosphoethanolamine, n-C18:1) | 2-Acyl-sn-glycero-3-phosphoethanolamine (n-C18:1) + H2O → Sn-Glycero-3-phosphoethanolamine + H+ + Octadecenoate (n-C18:1) | cytosol | - | - | -
Glycerophosphodiester phosphodiesterase (Glycerophosphoethanolamine) | Sn-Glycero-3-phosphoethanolamine + H2O → Ethanolamine + Glycerol 3-phosphate + H+ | cytosol | 3.1.4.46 | WP_013220441.1 or WP_013220852.1 | -
Glycerol 3 phosphate dehydrogenase  menaquinone 7 | Glycerol 3-phosphate + Menaquinone 7 → Dihydroxyacetone phosphate + Menaquinol 7 | cytosol | - | WP_013221611.1 | -
Glycerol-3-phosphate dehydrogenase (NADP) | Dihydroxyacetone phosphate + H+ + NADPH → Glycerol 3-phosphate + NADP+ | cytosol | 1.1.1.94 | WP_041350357.1 | -
Lysophospholipase L2 (2-acylglycerophosphoglycerol, n-C14:1) | 2-Acyl-sn-glycero-3-phosphoglycerol (n-C14:1) + H2O → Glycerophosphoglycerol + H+ + Tetradecenoate (n-C14:1) | cytosol | - | - | -
Glycerophosphodiester phosphodiesterase (Glycerophosphoglycerol) | Glycerophosphoglycerol + H2O → Glycerol + Glycerol 3-phosphate + H+ | cytosol | 3.1.4.46 | WP_013220441.1 | -
Phosphatidylglycerol phosphate phosphatase (periplasm, n-C14:0) | H2O + Phosphatidylglycerophosphate (didodecanoyl, n-C12:0) → Phosphatidylglycerol (didodecanoyl, n-C12:0) + Phosphate | periplasm | 3.1.3.27 | WP_013221205.1 | -
Cardiolipin synthase (periplasmic, n-C12:0) | 2 Phosphatidylglycerol (didodecanoyl, n-C12:0) ⇌ Cardiolipin (tetradodecanoyl, n-C12:0) + Glycerol | periplasm | - | WP_013219340.1 or WP_013220445.1 | -
Cardiolipin hydrolase (periplasm, n-C12:0) | Cardiolipin (tetradodecanoyl, n-C12:0) + H2O → H+ + 1,2-didodecanoyl-sn-glycerol 3-phosphate + Phosphatidylglycerol (didodecanoyl, n-C12:0) | periplasm | - | - | -
Phospholipase A2 (phosphatidate, n-C12:0) (periplasm) | H2O + 1,2-didodecanoyl-sn-glycerol 3-phosphate → 1-dodecanoyl-sn-glycerol 3-phosphate + Dodecanoate (n-C12:0) + H+ | periplasm | 3.1.1.4 | - | -
Lysophospholipase L1 (2-acylglycerophosphotidate, n-C12:0) (periplasm) | 1-dodecanoyl-sn-glycerol 3-phosphate + H2O → Dodecanoate (n-C12:0) + Glycerol 3-phosphate + H+ | periplasm | 3.1.1.5 | WP_049773007.1 | -
Phospholipase A1 (phosphatidylglycerol, n-C12:0) (periplasm) | H2O + Phosphatidylglycerol (didodecanoyl, n-C12:0) → 2-Acyl-sn-glycero-3-phosphoglycerol (n-C12:0) + Dodecanoate (n-C12:0) + H+ | periplasm | - | - | -
Cardiolipin synthase (periplasmic, n-C14:0) | 2 Phosphatidylglycerol (ditetradecanoyl, n-C14:0) ⇌ Cardiolipin (tetratetradecanoyl, n-C14:0) + Glycerol | periplasm | - | WP_013219340.1 or WP_013220445.1 | -
Cardiolipin hydrolase (periplasm, n-C14:0) | Cardiolipin (tetratetradecanoyl, n-C14:0) + H2O → H+ + 1,2-ditetradecanoyl-sn-glycerol 3-phosphate + Phosphatidylglycerol (ditetradecanoyl, n-C14:0) | periplasm | - | - | -
Phospholipase A2 (phosphatidate, n-C14:0) (periplasm) | H2O + 1,2-ditetradecanoyl-sn-glycerol 3-phosphate → 1-tetradecanoyl-sn-glycerol 3-phosphate + H+ + Tetradecanoate (n-C14:0) | periplasm | 3.1.1.4 | - | -
Lysophospholipase L1 (2-acylglycerophosphotidate, n-C14:0) (periplasm) | 1-tetradecanoyl-sn-glycerol 3-phosphate + H2O → Glycerol 3-phosphate + H+ + Tetradecanoate (n-C14:0) | periplasm | 3.1.1.5 | WP_049773007.1 | -
Phospholipase A1 (phosphatidylglycerol, n-C14:0) (periplasm) | H2O + Phosphatidylglycerol (ditetradecanoyl, n-C14:0) → 2-Acyl-sn-glycero-3-phosphoglycerol (n-C14:0) + H+ + Tetradecanoate (n-C14:0) | periplasm | - | - | -
Cardiolipin synthase (periplasmic, n-C14:1) | 2 Phosphatidylglycerol (ditetradec-7-enoyl, n-C14:1) ⇌ Cardiolipin (tetratetradec-7-enoyl, n-C14:1) + Glycerol | periplasm | - | WP_013219340.1 or WP_013220445.1 | -
Cardiolipin hydrolase (periplasm, n-C14:1) | Cardiolipin (tetratetradec-7-enoyl, n-C14:1) + H2O → H+ + 1,2-ditetradec-7-enoyl-sn-glycerol 3-phosphate + Phosphatidylglycerol (ditetradec-7-enoyl, n-C14:1) | periplasm | - | - | -
Phospholipase A2 (phosphatidate, n-C14:1) (periplasm) | H2O + 1,2-ditetradec-7-enoyl-sn-glycerol 3-phosphate → 1-tetradec-7-enoyl-sn-glycerol 3-phosphate + H+ + Tetradecenoate (n-C14:1) | periplasm | 3.1.1.4 | - | -
Lysophospholipase L1 (2-acylglycerophosphotidate, n-C14:1) (periplasm) | 1-tetradec-7-enoyl-sn-glycerol 3-phosphate + H2O → Glycerol 3-phosphate + H+ + Tetradecenoate (n-C14:1) | periplasm | 3.1.1.5 | WP_049773007.1 | -
Phospholipase A1 (phosphatidylglycerol, n-C14:1) (periplasm) | H2O + Phosphatidylglycerol (ditetradec-7-enoyl, n-C14:1) → 2-Acyl-sn-glycero-3-phosphoglycerol (n-C14:1) + H+ + Tetradecenoate (n-C14:1) | periplasm | - | - | -
Cardiolipin synthase (periplasmic, n-C16:0) | 2 Phosphatidylglycerol (dihexadecanoyl, n-C16:0) ⇌ Cardiolipin (tetrahexadecanoyl, n-C16:0) + Glycerol | periplasm | - | WP_013219340.1 or WP_013220445.1 | -
Cardiolipin hydrolase (periplasm, n-C16:0) | Cardiolipin (tetrahexadecanoyl, n-C16:0) + H2O → H+ + 1,2-dihexadecanoyl-sn-glycerol 3-phosphate + Phosphatidylglycerol (dihexadecanoyl, n-C16:0) | periplasm | - | - | -
Phospholipase A2 (phosphatidate, n-C16:0) (periplasm) | H2O + 1,2-dihexadecanoyl-sn-glycerol 3-phosphate → 1-hexadecanoyl-sn-glycerol 3-phosphate + H+ + Hexadecanoate (n-C16:0) | periplasm | 3.1.1.4 | - | -
Lysophospholipase L1 (2-acylglycerophosphotidate, n-C16:0) (periplasm) | 1-hexadecanoyl-sn-glycerol 3-phosphate + H2O → Glycerol 3-phosphate + H+ + Hexadecanoate (n-C16:0) | periplasm | 3.1.1.5 | WP_049773007.1 | -
Phospholipase A1 (phosphatidylglycerol, n-C16:0) (periplasm) | H2O + Phosphatidylglycerol (dihexadecanoyl, n-C16:0) → 2-Acyl-sn-glycero-3-phosphoglycerol (n-C16:0) + H+ + Hexadecanoate (n-C16:0) | periplasm | - | - | -
Cardiolipin synthase (periplasmic, n-C16:1) | 2 Phosphatidylglycerol (dihexadec-9-enoyl, n-C16:1) ⇌ Cardiolipin (tetrahexadec-9-enoyl, n-C16:1) + Glycerol | periplasm | - | WP_013219340.1 or WP_013220445.1 | -
Cardiolipin hydrolase (periplasm, n-C16:1) | Cardiolipin (tetrahexadec-9-enoyl, n-C16:1) + H2O → H+ + 1,2-dihexadec-9-enoyl-sn-glycerol 3-phosphate + Phosphatidylglycerol (dihexadec-9-enoyl, n-C16:1) | periplasm | - | - | -
Phospholipase A2 (phosphatidate, n-C16:1) (periplasm) | H2O + 1,2-dihexadec-9-enoyl-sn-glycerol 3-phosphate → 1-hexadec-9-enoyl-sn-glycerol 3-phosphate + H+ + Hexadecenoate (n-C16:1) | periplasm | - | - | -
Lysophospholipase L1 (2-acylglycerophosphotidate, n-C16:1) (periplasm) | 1-hexadec-9-enoyl-sn-glycerol 3-phosphate + H2O → Glycerol 3-phosphate + H+ + Hexadecenoate (n-C16:1) | periplasm | - | WP_049773007.1 | -
Phospholipase A1 (phosphatidylglycerol, n-C16:1) (periplasm) | H2O + Phosphatidylglycerol (dihexadec-9-enoyl, n-C16:1) → 2-Acyl-sn-glycero-3-phosphoglycerol (n-C16:1) + H+ + Hexadecenoate (n-C16:1) | periplasm | - | - | -
Cardiolipin synthase (periplasmic, n-C18:0) | 2 Phosphatidylglycerol (dioctadecanoyl, n-C18:0) ⇌ Cardiolipin (tetraoctadecanoyl, n-C18:0) + Glycerol | periplasm | - | WP_013219340.1 or WP_013220445.1 | -
Cardiolipin hydrolase (periplasm, n-C18:0) | Cardiolipin (tetraoctadecanoyl, n-C18:0) + H2O → H+ + 1,2-dioctadecanoyl-sn-glycerol 3-phosphate + Phosphatidylglycerol (dioctadecanoyl, n-C18:0) | periplasm | - | - | -
Phospholipase A2 (phosphatidate, n-C18:0) (periplasm) | H2O + 1,2-dioctadecanoyl-sn-glycerol 3-phosphate → 1-octadecanoyl-sn-glycerol 3-phosphate + H+ + Octadecanoate (n-C18:0) | periplasm | 3.1.1.4 | - | -
Lysophospholipase L1 (2-acylglycerophosphotidate, n-C18:0) (periplasm) | 1-octadecanoyl-sn-glycerol 3-phosphate + H2O → Glycerol 3-phosphate + H+ + Octadecanoate (n-C18:0) | periplasm | 3.1.1.5 | WP_049773007.1 | -
Phospholipase A1 (phosphatidylglycerol, n-C18:0) (periplasm) | H2O + Phosphatidylglycerol (dioctadecanoyl, n-C18:0) → 2-Acyl-sn-glycero-3-phosphoglycerol (n-C18:0) + H+ + Octadecanoate (n-C18:0) | periplasm | - | - | -
Cardiolipin synthase (periplasmic, n-C18:1) | 2 Phosphatidylglycerol (dioctadec-11-enoyl, n-C18:1) ⇌ Cardiolipin (tetraoctadec-11-enoyl, n-C18:1) + Glycerol | periplasm | - | WP_013219340.1 or WP_013220445.1 | -
Cardiolipin hydrolase (periplasm, n-C18:1) | Cardiolipin (tetraoctadec-11-enoyl, n-C18:1) + H2O → H+ + 1,2-dioctadec-11-enoyl-sn-glycerol 3-phosphate + Phosphatidylglycerol (dioctadec-11-enoyl, n-C18:1) | periplasm | - | - | -
Phospholipase A2 (phosphatidate, n-C18:1) (periplasm) | H2O + 1,2-dioctadec-11-enoyl-sn-glycerol 3-phosphate → 1-octadec-11-enoyl-sn-glycerol 3-phosphate + H+ + Octadecenoate (n-C18:1) | periplasm | - | - | -
Lysophospholipase L1 (2-acylglycerophosphotidate, n-C18:1) (periplasm) | 1-octadec-11-enoyl-sn-glycerol 3-phosphate + H2O → Glycerol 3-phosphate + H+ + Octadecenoate (n-C18:1) | periplasm | - | WP_049773007.1 | -
Phospholipase A1 (phosphatidylglycerol, n-C18:1) (periplasm) | H2O + Phosphatidylglycerol (dioctadec-11-enoyl, n-C18:1) → 2-Acyl-sn-glycero-3-phosphoglycerol (n-C18:1) + H+ + Octadecenoate (n-C18:1) | periplasm | - | - | -
Phosphatidylglycerol phosphate phosphatase (periplasm, n-C14:0) | H2O + Phosphatidylglycerophosphate (ditetradecanoyl, n-C14:0) → Phosphatidylglycerol (ditetradecanoyl, n-C14:0) + Phosphate | periplasm | - | WP_013221205.1 | -
Phosphatidylglycerol phosphate phosphatase (periplasm, n-C14:1) | H2O + Phosphatidylglycerophosphate (ditetradec-7-enoyl, n-C14:1) → Phosphatidylglycerol (ditetradec-7-enoyl, n-C14:1) + Phosphate | periplasm | - | WP_013221205.1 | -
Phosphatidylglycerol phosphate phosphatase (periplasm, n-C16:0) | H2O + Phosphatidylglycerophosphate (dihexadecanoyl, n-C16:0) → Phosphatidylglycerol (dihexadecanoyl, n-C16:0) + Phosphate | periplasm | 3.1.3.27 | WP_013221205.1 | -
Phosphatidylglycerol phosphate phosphatase (periplasm, n-C16:1) | H2O + Phosphatidylglycerophosphate (dihexadec-9-enoyl, n-C16:1) → Phosphatidylglycerol (dihexadec-9-enoyl, n-C16:1) + Phosphate | periplasm | 3.1.3.27 | WP_013221205.1 | -
Phosphatidylglycerol phosphate phosphatase (periplasm, n-C18:0) | H2O + Phosphatidylglycerophosphate (dioctadecanoyl, n-C18:0) → Phosphatidylglycerol (dioctadecanoyl, n-C18:0) + Phosphate | periplasm | 3.1.3.27 | WP_013221205.1 | -
Phosphatidylglycerol phosphate phosphatase (periplasm, n-C18:1) | H2O + Phosphatidylglycerophosphate (dioctadec-11-enoyl, n-C18:1) → Phosphatidylglycerol (dioctadec-11-enoyl, n-C18:1) + Phosphate | periplasm | 3.1.3.27 | WP_013221205.1 | -
Phospholipase A1 (phosphatidylethanolamine, n-C12:0) (periplasm) | H2O + Phosphatidylethanolamine (didodecanoyl, n-C12:0) → 2-Acyl-sn-glycero-3-phosphoethanolamine (n-C12:0) + Dodecanoate (n-C12:0) + H+ | periplasm | - | - | -
Phospholipase A1 (phosphatidylethanolamine, n-C14:0) (periplasm) | H2O + Phosphatidylethanolamine (ditetradecanoyl, n-C14:0) → 2-Acyl-sn-glycero-3-phosphoethanolamine (n-C14:0) + H+ + Tetradecanoate (n-C14:0) | periplasm | - | - | -
Phospholipase A1 (phosphatidylethanolamine, n-C14:1) (periplasm) | H2O + Phosphatidylethanolamine (ditetradec-7-enoyl, n-C14:1) → 2-Acyl-sn-glycero-3-phosphoethanolamine (n-C14:1) + H+ + Tetradecenoate (n-C14:1) | periplasm | - | - | -
Phospholipase A1 (phosphatidylethanolamine, n-C16:1) (periplasm) | H2O + Phosphatidylethanolamine (dihexadec-9enoyl, n-C16:1) → 2-Acyl-sn-glycero-3-phosphoethanolamine (n-C16:1) + H+ + Hexadecenoate (n-C16:1) | periplasm | - | - | -
Phospholipase A1 (phosphatidylethanolamine, n-C18:1) (periplasm) | H2O + Phosphatidylethanolamine (dioctadec-11-enoyl, n-C18:1) → 2-Acyl-sn-glycero-3-phosphoethanolamine (n-C18:1) + H+ + Octadecenoate (n-C18:1) | periplasm | - | - | -
Phospholipase A2 (phosphatidylethanolamine, n-C12:0) (periplasm) | H2O + Phosphatidylethanolamine (didodecanoyl, n-C12:0) → 1-Acyl-sn-glycero-3-phosphoethanolamine (n-C12:0) + Dodecanoate (n-C12:0) + H+ | periplasm | - | - | -
Lysophospholipase L1 (2-acylglycerophosphoethanolamine, n-C12:0) (periplasm) | 1-Acyl-sn-glycero-3-phosphoethanolamine (n-C12:0) + H2O → Dodecanoate (n-C12:0) + Sn-Glycero-3-phosphoethanolamine + H+ | periplasm | - | WP_049773007.1 | -
Phospholipase A2 (phosphatidylethanolamine, n-C16:0) (periplasm) | H2O + Phosphatidylethanolamine (dihexadecanoyl, n-C16:0) → 1-Acyl-sn-glycero-3-phosphoethanolamine (n-C16:0) + H+ + Hexadecanoate (n-C16:0) | periplasm | - | - | -
Lysophospholipase L1 (2-acylglycerophosphoethanolamine, n-C16:0) (periplasm) | 1-Acyl-sn-glycero-3-phosphoethanolamine (n-C16:0) + H2O → Sn-Glycero-3-phosphoethanolamine + H+ + Hexadecanoate (n-C16:0) | periplasm | - | WP_049773007.1 | -
Phospholipase A2 (phosphatidylethanolamine, n-C16:1) (periplasm) | H2O + Phosphatidylethanolamine (dihexadec-9enoyl, n-C16:1) → 1-Acyl-sn-glycero-3-phosphoethanolamine (n-C16:1) + H+ + Hexadecenoate (n-C16:1) | periplasm | - | - | -
Lysophospholipase L1 (2-acylglycerophosphoethanolamine, n-C16:1) (periplasm) | 1-Acyl-sn-glycero-3-phosphoethanolamine (n-C16:1) + H2O → Sn-Glycero-3-phosphoethanolamine + H+ + Hexadecenoate (n-C16:1) | periplasm | - | WP_049773007.1 | -
Phospholipase A2 (phosphatidylethanolamine, n-C18:0) (periplasm) | H2O + Phosphatidylethanolamine (dioctadecanoyl, n-C18:0) → 1-Acyl-sn-glycero-3-phosphoethanolamine (n-C18:0) + H+ + Octadecanoate (n-C18:0) | periplasm | - | - | -
Lysophospholipase L1 (2-acylglycerophosphoethanolamine, n-C18:0) (periplasm) | 1-Acyl-sn-glycero-3-phosphoethanolamine (n-C18:0) + H2O → Sn-Glycero-3-phosphoethanolamine + H+ + Octadecanoate (n-C18:0) | periplasm | - | WP_049773007.1 | -

Genes: WP_013221131.1, WP_013221133.1, WP_013221185.1, WP_083781432.1, WP_013220460.1, WP_013221560.1, WP_013219141.1, WP_013219813.1, WP_013219340.1, WP_013220445.1, WP_013221197.1, WP_041350357.1, WP_013221611.1, WP_013220441.1, WP_013220852.1, WP_049773007.1, WP_013221205.1, WP_013220486.1, WP_013220781.1, WP_013221776.1, WP_013219679.1

Subsystem: Glycerophospholipid metabolism